Protein sumoylation in Rhagologus leucostigma

Class: Protein modification. Proteins placed by automatic annotation (unreviewed entries).

Other members. Genes: Pias1 (RHALEU_R07772, A0A7K8BIG2), Uba2_0 (RHALEU_R06922, A0A7K8BS90), Pias2 (RHALEU_R12913, A0A7K8C5Q1), Nsmce2 (RHALEU_R01245, A0A7K8CI29)
